A KEGG organism pathway
Organism: Amyelois transitella (navel orangeworm) (Eukaryotes > Animals > Insects > Lepidoptera)
The steps and any description are KEGG's general ones. This genome's genes are matched to them by orthology.
Only part of this genome's gene assignments is listed here.

## Genes
- PolD1 (106131902): DNA polymerase delta subunit 1 [K02327; EC 2.7.7.7]
- PolD2 (106134962): DNA polymerase delta subunit 2 [K02328]
- mtSSB (106131172): single-strand DNA-binding protein [K03111]
- 106137733: DNA polymerase delta subunit 3 [K03504]
- Pcna (106130224): proliferating cell nuclear antigen [K04802]
- RpA-70 (106132064): replication factor A1 [K07466]
- Mlh1 (106130747): DNA mismatch repair protein MLH1 [K08734]
- spel1 (106136486): DNA mismatch repair protein MSH2 [K08735]
- Msh6 (106131588): DNA mismatch repair protein MSH6 [K08737]
- RPA2 (106132092): replication factor A2 [K10739]
- tos (106141379): exonuclease 1 [K10746; EC 3.1.-.-]
- DNAlig1 (106140490): DNA ligase 1 [K10747; EC 6.5.1.1, 6.5.1.6, 6.5.1.7]
- Gnf1 (106139313): replication factor C subunit 1 [K10754]
- 106137016: replication factor C subunit 4 [K10755]
- RfC4 (106140251): replication factor C subunit 2 [K10755]
- Pms2 (106135048): DNA mismatch repair protein PMS2 [K10858]

Name of this pathway: Mismatch repair - Amyelois transitella (navel orangeworm)
KEGG pathway atra03430
Class: Genetic Information Processing > Replication and repair

DNA mismatch repair (MMR) is a highly conserved biological pathway that plays a key role in maintaining genomic stability. MMR corrects DNA mismatches generated during DNA replication, thereby preventing mutations from becoming permanent in dividing cells. MMR also suppresses homologous recombination and was recently shown to play a role in DNA damage signaling. Defects in MMR are associated with genome-wide instability, predisposition to certain types of cancer including HNPCC, resistance to certain chemotherapeutic agents, and abnormalities in meiosis and sterility in mammalian systems. The Escherichia coli MMR pathway has been extensively studied and is well characterized. In E. coli, the mismatch-activated MutS-MutL-ATP complex licenses MutH to incise the nearest unmethylated GATC sequence. UvrD and an exonuclease generate a gap. This gap is filled by pol III and DNA ligase. The GATC sites are then methylated by Dam. Several human MMR proteins have been identified based on their homology to E. coli MMR proteins. These include human homologs of MutS and MutL. Although E. coli MutS and MutL proteins are homodimers, human MutS and MutL homologs are heterodimers. The role of hemimethylated dGATC sites as a signal for strand discrimination is not conserved from E. coli to human. Human MMR is presumed to be nick-directed in vivo, and is thought to discriminate daughter and template strands using a strand-specific nick.
